A KEGG organism pathway
Organism: Pandoraea sp. NE5 (Prokaryotes > Bacteria > Betaproteobacteria > Pandoraea)
Projected from a reference pathway through KEGG orthologs, so not all of it need apply to this organism.

## Reaction sequence 1
Step 1: L-Glutamate => N-Acetyl-L-glutamate. Acetyl-CoA + L-Glutamate <=> CoA + N-Acetyl-L-glutamate (R00259, EC 2.3.1.1). Catalysed by glutamate N-acetyltransferase / amino-acid N-acetyltransferase: argJ (PanNE5_19870); amino-acid N-acetyltransferase: argA (PanNE5_40110).
Step 2: N-Acetyl-L-glutamate => N-Acetyl-L-glutamate 5-phosphate. ATP + N-Acetyl-L-glutamate <=> ADP + N-Acetyl-L-glutamate 5-phosphate (R02649, EC 2.7.2.8). Catalysed by acetylglutamate kinase: argB (PanNE5_11580).
Step 3: N-Acetyl-L-glutamate 5-phosphate => N-Acetyl-L-glutamate 5-semialdehyde. N-Acetyl-L-glutamate 5-semialdehyde + Orthophosphate + NADP+ <=> N-Acetyl-L-glutamate 5-phosphate + NADPH + H+ (R03443, EC 1.2.1.38). Catalysed by N-acetyl-gamma-glutamyl-phosphate reductase: argC (PanNE5_05810), argC2 (PanNE5_06450).
Step 4: N-Acetyl-L-glutamate 5-semialdehyde => N-Acetylornithine. N-Acetylornithine + 2-Oxoglutarate <=> N-Acetyl-L-glutamate 5-semialdehyde + L-Glutamate (R02283, EC 2.6.1.11). Catalysed by acetylornithine/N-succinyldiaminopimelate aminotransferase: argD (PanNE5_24430).
Step 5: N-Acetylornithine => L-Ornithine. N-Acetylornithine + H2O <=> Acetate + L-Ornithine (R00669, EC 3.5.1.16). Catalysed by acetylornithine deacetylase: PanNE5_33890. Alternatively: N-Acetylornithine + L-Glutamate <=> L-Ornithine + N-Acetyl-L-glutamate (R02282, EC 2.3.1.35). Catalysed by glutamate N-acetyltransferase / amino-acid N-acetyltransferase: argJ.

## Reaction sequence 2
Step 1: Carbamoyl phosphate + L-Ornithine => L-Citrulline. Carbamoyl phosphate + L-Ornithine <=> Orthophosphate + L-Citrulline (R01398, EC 2.1.3.3). Catalysed by ornithine carbamoyltransferase: argF (PanNE5_23850).
Step 2: L-Citrulline + L-Aspartate => N-(L-Arginino)succinate. ATP + L-Citrulline + L-Aspartate <=> AMP + Diphosphate + N-(L-Arginino)succinate (R01954, EC 6.3.4.5). Catalysed by argininosuccinate synthase: argG (PanNE5_10450).
Step 3: N-(L-Arginino)succinate => L-Arginine + Fumarate. N-(L-Arginino)succinate <=> Fumarate + L-Arginine (R01086, EC 4.3.2.1). Catalysed by argininosuccinate lyase: argH (PanNE5_01910).

## Reaction sequence 3
Step 1: L-Glutamate => N-Acetyl-L-glutamate. Reaction R00259 (argJ, argA), as in step 1 of reaction sequence 1.
Step 2: N-Acetyl-L-glutamate => N-Acetyl-L-glutamate 5-phosphate. Reaction R02649 (argB), as in step 2 of reaction sequence 1.
Step 3: N-Acetyl-L-glutamate 5-phosphate => N-Acetyl-L-glutamate 5-semialdehyde. Reaction R03443 (argC, argC2), as in step 3 of reaction sequence 1.
Step 4: N-Acetyl-L-glutamate 5-semialdehyde => N-Acetylornithine. Reaction R02283 (argD), as in step 4 of reaction sequence 1.
Step 5: N-Acetylornithine + Carbamoyl phosphate => N-Acetyl-L-citrulline. Carbamoyl phosphate + N-Acetylornithine <=> Orthophosphate + N-Acetyl-L-citrulline (R07245, EC 2.1.3.9). Catalysed by N-acetylornithine carbamoyltransferase: PanNE5_08920.
Step 6: N-Acetyl-L-citrulline => L-Citrulline. N-Acetyl-L-citrulline + H2O <=> Acetate + L-Citrulline (R09107, EC 3.5.1.16). Catalysed by acetylornithine deacetylase: PanNE5_33890.
Step 7: L-Citrulline + L-Aspartate => N-(L-Arginino)succinate. Reaction R01954 (argG), as in step 2 of reaction sequence 2.
Step 8: N-(L-Arginino)succinate => L-Arginine + Fumarate. Reaction R01086 (argH), as in step 3 of reaction sequence 2.

## Reaction sequence 4 (genes listed for only part of it)
Step 1: Ammonia => L-Glutamine. ATP + L-Glutamate + Ammonia <=> ADP + Orthophosphate + L-Glutamine (R00253, EC 6.3.1.2). Catalysed by glutamine synthetase: glnA (PanNE5_40330).
Step 2: L-Glutamine => Carbamoyl phosphate. 2 ATP + L-Glutamine + HCO3- + H2O <=> 2 ADP + Orthophosphate + L-Glutamate + Carbamoyl phosphate (R00575, EC 6.3.5.5). Catalysed by carbamoyl-phosphate synthase large subunit: carB (PanNE5_29130); carbamoyl-phosphate synthase small subunit: carA (PanNE5_29110).
Step 3: Carbamoyl phosphate => L-Citrulline. Reaction R01398 (argF), as in step 1 of reaction sequence 2.
Step 4: L-Citrulline => N-(L-Arginino)succinate. Reaction R01954 (argG), as in step 2 of reaction sequence 2.
Step 5: N-(L-Arginino)succinate => L-Arginine. Reaction R01086 (argH), as in step 3 of reaction sequence 2.
Step 6: L-Arginine => CO2 + Ammonia. Reaction R13308. No gene is listed for this step.

## Further reactions
* L-Glutamate <=> Ammonia. L-Glutamate + NAD+ + H2O <=> 2-Oxoglutarate + Ammonia + NADH + H+ (R00243, EC 1.4.1.2, 1.4.1.3). Catalysed by glutamate dehydrogenase (NAD(P)+): gdhA (PanNE5_05930); glutamate dehydrogenase: PanNE5_28720.
* L-Glutamate <=> Ammonia. L-Glutamate + NADP+ + H2O <=> 2-Oxoglutarate + Ammonia + NADPH + H+ (R00248, EC 1.4.1.3). Catalysed by glutamate dehydrogenase (NAD(P)+): gdhA.
* L-Glutamine => Ammonia. L-Glutamine + H2O <=> L-Glutamate + Ammonia (R00256, EC 6.3.5.5). Catalysed by carbamoyl-phosphate synthase large subunit: carB; carbamoyl-phosphate synthase small subunit: carA.
* Urea-1-carboxylate => CO2. Urea-1-carboxylate + H2O <=> 2 CO2 + 2 Ammonia (R00005, EC 3.5.1.54). Catalysed by allophanate hydrolase: PanNE5_26110.
* Urea => Ammonia + HCO3-. Urea + 2 H2O <=> HCO3- + 2 Ammonia (R13420, EC 3.5.1.5). Catalysed by urease subunit alpha: ureC (PanNE5_11110); urease subunit beta: ureB (PanNE5_11100); urease subunit gamma: ureA (PanNE5_11080).
* 2-Oxoglutarate => L-Glutamate. L-Alanine + 2-Oxoglutarate <=> Pyruvate + L-Glutamate (R00258, EC 2.6.1.2). Catalysed by alanine-synthesizing transaminase: PanNE5_39570.

Name of this pathway: Arginine biosynthesis - Pandoraea sp. NE5
KEGG pathway pann00220
Class: Metabolism > Amino acid metabolism

## Modules complete in this genome
* Ornithine biosynthesis, glutamate => ornithine (M00028)
* Arginine biosynthesis, ornithine => arginine (M00844)
